MapMan bin: Chromatin organisation > chromatin remodeling complexes > ATPase core components > SSO1653-like group > SHPRH chromatin remodeling factor
Species: Arabidopsis thaliana
Database: MapMan bin assignment (Mercator4 X4, Ensembl Plants 39)
Identifier: 12.4.1.4.1
Parent bin: Chromatin organisation > chromatin remodeling complexes > ATPase core components > SSO1653-like group

Genes assigned to this bin (2):
- AT2G40770 (RING-finger, DEAD-like helicase, PHD and SNF2 domain-containing protein)
- AT3G54460 (SNF2 domain-containing protein / helicase domain-containing protein / F-box family protein)
